Heme O biosynthesis in Burkholderia territorii

Class: Porphyrin-containing compound metabolism. Proteins placed by automatic annotation (unreviewed entries).

Sub-pathway: heme O from protoheme
Step 1 of 1: heme o synthase (EC 2.5.1.141). Genes: ctaB (WT27_20785, A0A104DLU8)
  heme b + (2E,6E)-farnesyl diphosphate + H2O = Fe(II)-heme o + diphosphate [RHEA:28070]
